Organism: Phoenix dactylifera. Proteins placed by automatic annotation (unreviewed entries).

Sub-pathway: UDP-alpha-D-xylose from UDP-alpha-D-glucuronate
Step 1 of 1: UDP-glucuronate decarboxylase (EC 4.1.1.35). Genes: LOC103696667 (A0A8B7BH64), LOC103716974 (A0A8B7CP69), LOC103723020 (A0A8B7D2V1), LOC103703440 (A0A8B9AA91)
  UDP-alpha-D-glucuronate + H(+) = UDP-alpha-D-xylose + CO2 [RHEA:23916]

Not placed at a step:
Other members. Genes: LOC103702811 (A0A8B7BR92), LOC103706625 (A0A8B7C069), LOC103707234 (A0A8B7C1R2), LOC103723204 (A0A8B7D3J1), LOC120106973 (A0A8B8ZP55), LOC120110207 (A0A8B9A473)

Pathway: UDP-alpha-D-xylose biosynthesis (nucleotide-sugar biosynthesis) in Phoenix dactylifera.
